Organism: Haloferax elongans ATCC BAA-1513. Proteins placed by automatic annotation (unreviewed entries).

Sub-pathway: L-threonine from L-aspartate
Step 1 of 5: aspartate kinase (EC 2.7.2.4). Genes: C453_02262 (M0HVI8)
  L-aspartate + ATP = 4-phospho-L-aspartate + ADP [RHEA:23776]
Step 4 of 5: homoserine kinase (EC 2.7.1.39). Genes: thrB (C453_16213, M0HDN8)
  L-homoserine + ATP = O-phospho-L-homoserine + ADP + H(+) [RHEA:13985]
Step 5 of 5: threonine synthase (EC 4.2.3.1). Genes: C453_01947 (M0HWT5)
  O-phospho-L-homoserine + H2O = L-threonine + phosphate [RHEA:10840]

Not placed at a step:
Other members. Genes: C453_03979 (M0HSA8)

Pathway: L-threonine biosynthesis (amino-acid biosynthesis) in Haloferax elongans ATCC BAA-1513.
